Organism: Erigeron canadensis
Source: MapMan bin assignment (PLAZA 5.0)

Genes assigned to this bin (3):
- ECA232G2662
- ECA247G2390
- ECA247G2359

MapMan bin: Protein homeostasis > proteolysis > serine-type peptidase activities > chloroplast Clp-type protease complex > chaperone component ClpC
Identifier: 19.4.2.9.4
Parent bin: Protein homeostasis > proteolysis > serine-type peptidase activities > chloroplast Clp-type protease complex
